Organism: Fragaria vesca
Source: MapMan bin assignment (PLAZA 5.0)

Genes assigned to this bin (3):
- FvH4_1g04820
- FvH4_4g18250
- FvH4_6g31460

MapMan bin: Cytoskeleton organisation > microtubular network > Kinesin microtubule-based motor protein activities > motor protein (Kinesin-13)
Identifier: 20.1.3.11
Parent bin: Cytoskeleton organisation > microtubular network > Kinesin microtubule-based motor protein activities
